A KEGG organism pathway
Organism: Immundisolibacter cernigliae (Prokaryotes > Bacteria > other Gammaproteobacteria > Immundisolibacter)
The steps and any description are KEGG's general ones. This genome's genes are matched to them by orthology.

[Reactions]
* L-Selenocysteine => L-Alanine + Hydrogen selenide. L-Selenocysteine + Reduced acceptor <=> Hydrogen selenide + L-Alanine + Acceptor (R03599, EC 4.4.1.16). Catalysed by cysteine desulfurase / selenocysteine lyase: PG2T_14600.
* Selenate => Adenylyl selenate. ATP + Selenate <=> Diphosphate + Adenylyl selenate (R04929, EC 2.7.7.4). Catalysed by bifunctional enzyme CysN/CysC: PG2T_07880; sulfate adenylyltransferase subunit 2: PG2T_07885.
* L-Selenocysteine => L-Selenocystathionine. O-Phosphorylhomoserine + L-Selenocysteine <=> L-Selenocystathionine + Orthophosphate (R04944, EC 2.5.1.48). Catalysed by cystathionine gamma-synthase: PG2T_13095.
* Selenohomocysteine => L-Selenomethionine. Selenohomocysteine + 5-Methyltetrahydropteroyltri-L-glutamate <=> L-Selenomethionine + Tetrahydropteroyltri-L-glutamate (R09365, EC 2.1.1.13). Catalysed by 5-methyltetrahydrofolate--homocysteine methyltransferase: PG2T_14995.
* L-Selenomethionine => Selenomethionyl-tRNA(Met). ATP + L-Selenomethionine + tRNA(Met) <=> AMP + Diphosphate + Selenomethionyl-tRNA(Met) (R04773, EC 6.1.1.10). Catalysed by methionyl-tRNA synthetase: metG (PG2T_09750).
* L-Selenocysteine => L-Selenocystathionine. O-Succinyl-L-homoserine + L-Selenocysteine <=> L-Selenocystathionine + Succinate (R04946, EC 2.5.1.48). Catalysed by cystathionine gamma-synthase: PG2T_13095.
* Selenite => Hydrogen selenide. Hydrogen selenide + 3 NADP+ + 3 H2O <=> Selenite + 3 NADPH + 5 H+ (R03596, EC 1.8.1.9). Catalysed by thioredoxin reductase (NADPH): PG2T_11140.
* Methylselenic acid => Methaneselenol. 2 NADPH + 2 H+ + Methylselenic acid <=> 2 NADP+ + 2 H2O + Methaneselenol (R09372, EC 1.8.1.9). Catalysed by thioredoxin reductase (NADPH): PG2T_11140.

The pathway described above: Selenocompound metabolism - Immundisolibacter cernigliae
KEGG pathway gbi00450
Class: Metabolism > Metabolism of other amino acids
